One subsystem of EMBL GEMs Thermus arciformis CGMCC 1 6992, a genome-scale metabolic model of Thermus arciformis CGMCC 1 6992: 6 reactions and 2 genes.
The model file names no subsystems; reactions are grouped by the subsystem or pathway that their identifiers have in BiGG, VMH, KEGG or MetaCyc, so a group may be only a fragment of its pathway.

1. 6-phospho-beta-galactosidase
   H2O + Lactose-6-phosphate -> D-Glucose + D-Galactose 6-phosphate  (cytosol)
   Genes: WP_093007242.1

2. Galactose-6-phosphate isomerase
   D-Galactose 6-phosphate <-> D-Tagatose 6-phosphate  (cytosol)

3. Galactose 1 phosphate uridylyltransferase, EC 2.7.7.64
   Alpha-D-Galactose 1-phosphate + H+ + UTP <-> Diphosphate + UDPgalactose  (cytosol)
   Genes: WP_093006927.1

4. Raffinose galactohydrolase, EC 3.2.1.22
   H2O + Raffinose -> D-Galactose + Sucrose  (cytosol)

5. Beta-glucuronidase (tryptophanyl)
   H2O + Tryptophanyl-beta-D-glucuronide -> D-Glucuronate + H+ + L-Tryptophan  (cytosol)

6. Glucuronosyltransferase (tryptophanyl)
   L-Tryptophan + UDP-D-glucuronate <-> UDP + Tryptophanyl-beta-D-glucuronide  (cytosol)

Genes: WP_093007242.1, WP_093006927.1

Subsystem: Galactose metabolism